Complex: Predicted complex PCDHB11-PCDHB12
Organism: Homo sapiens
Complex Portal accession: CPX-11862

Components:
1. PCDHB12 (Protocadherin beta-12, UniProt Q9Y5F1)
2. PCDHB11 (Protocadherin beta-11, UniProt Q9Y5F2)

hu.MAP: huMAP3_05501.1
Evidence: machine learning method evidence used in automatic assertion (ECO:0008004)